EMBL GEMs Desulfacinum infernum DSM 9756: genome-scale metabolic model of Desulfacinum infernum DSM 9756
Built automatically with CarveMe from the RefSeq genome (Machado et al. 2018, PMID 30192979).

The model has 1535 reactions, 1113 metabolites and 759 genes. Metabolites by compartment: cytosol 804, periplasm 175, extracellular space 134.
The model file names no subsystems; reactions are grouped by the subsystem or pathway that their identifiers have in BiGG, VMH, KEGG or MetaCyc, so a group may be only a fragment of its pathway.

Subsystems (reactions, genes):
- Exchange and demand reactions: 134, 0
- Glycerophospholipid metabolism: 121, 16
- Transport, Inner Membrane: 110, 65
- Cofactor and Prosthetic Group Biosynthesis: 105, 93
- Cell Envelope Biosynthesis: 102, 46
- Nucleotide Salvage Pathway: 75, 44
- Alternate Carbon Metabolism: 63, 59
- Transport: 62, 52
- Transport, Outer Membrane Porin: 62, 3
- Lipopolysaccharide Biosynthesis / Recycling: 58, 30
- Membrane Lipid Metabolism: 50, 25
- Transport, extracellular: 34, 15
- Arginine and proline metabolism: 33, 31
- Murein Recycling: 31, 14
- Inorganic Ion Transport and Metabolism: 28, 19
- Reactions with no subsystem: 25, 18
- Glycolysis / Gluconeogenesis: 23, 32
- Purine and Pyrimidine Biosynthesis: 22, 24
- Tyrosine, Tryptophan, and Phenylalanine Metabolism: 22, 26
- Amino acids and related molecules: 16, 9
- Methionine Metabolism: 16, 6
- Valine, leucine, and isoleucine metabolism: 15, 17
- Transport, Outer Membrane: 14, 6
- Aromatic Compound degradation: 14, 7
- Citric Acid Cycle: 13, 20
- Cysteine Metabolism: 12, 12
- Threonine and Lysine Metabolism: 12, 14
- Histidine metabolism: 12, 13
- Amino Acid Metabolism: 11, 9
- Folate Metabolism: 11, 13
- Oxidative Phosphorylation: 11, 25
- Murein Biosynthesis: 11, 7
- Vitamins and Cofactor Biosynthesis: 10, 9
- Pentose phosphate pathway: 10, 8
- Energy Metabolism: 9, 14
- Pyruvate metabolism: 8, 11
- Alanine and Aspartate Metabolism: 7, 11
- Nitrogen metabolism: 7, 6
- Glycine and Serine Metabolism: 7, 10
- Aromatic Compounds Degradation, B Ketoadipate pathway: 6, 2
- Valine, leucine and isoleucine degradation: 6, 6
- NAD Metabolism: 6, 3
- Lipids: 5, 2
- Lysine metabolism: 5, 5
- Central Metabolism: 5, 9
- Glutamate metabolism: 5, 5
- Carbohydrates and related molecules: 5, 2
- PHAs Metabolism: 4, 0
- Methylglyoxal Metabolism: 4, 3
- Glycine, serine and threonine metabolism: 4, 9
- Putative Transporters: 4, 2
- Anaplerotic Reactions: 4, 4
- Fatty Acid Degradation: 3, 5
- Nucleotide Metabolism: 3, 3
- Redox Metabolism: 3, 2
- Fatty acid activation: 3, 4
- Glyoxylate Metabolism: 3, 2
- Sulfur metabolism: 3, 0
- Glycolysis: 2, 1
- Propanoate metabolism: 2, 3
- Nucleotides and nucleic acids: 2, 1
- Nucleotides: 2, 3
- Purine synthesis: 2, 1
- Thiamine metabolism: 2, 0
- 1 2 Propanediol Catabolism: 2, 1
- Tryptophan metabolism: 2, 3
- Pyrimidine metabolism: 2, 2
- Folate biosynthesis: 2, 2
- Pyrimidine catabolism: 2, 1
- Fructose and mannose metabolism: 2, 3
- Wood Ljungadhl Pathway: 2, 4
- Glyoxylate and dicarboxylate metabolism: 2, 1
- Biomass and maintenance functions: 2, 2
- TCA cycle: 2, 5
- Gluconeogenesis: 2, 0
- Phenylalanine metabolism: 2, 0
- Fatty Acid Metabolism: 2, 0
- Glycine, serine, alanine, and threonine metabolism: 2, 1
- Benzoate degradation: 1, 3
- Aminosugars metabolism: 1, 0
- Riboflavin metabolism: 1, 1
- Alternate Carbon, Butanediol Metabolism: 1, 4
- IMP Biosynthesis: 1, 1
- Stickland Reaction: 1, 0
- Glycerolipid metabolism: 1, 2
- Ubiquinone Biosynthesis: 1, 1
- Alternate Carbon and Nitrogen source, Amines and Polyamines Metabolism: 1, 1
- Other Amino Acid Metabolism: 1, 0
- Purine metabolism: 1, 0
- Methane metabolism: 1, 3
- One carbon pool by folate: 1, 2
- Butanoate metabolism: 1, 0
- Terpenoid backbone biosynthesis: 1, 1
- Anaplerotic Pathway: 1, 3
- Inositol phosphate metabolism: 1, 3
- Nicotinate and nicotinamide metabolism: 1, 1
- Other: 1, 0
- Photorespiration/Glyoxylate Degredation: 1, 1
- Pentose and glucuronate interconversions: 1, 0
- Secondary transporters: 1, 1
- Oxidoreduction of electron transfer metabolites: 1, 1
- SUCC transport: 1, 1
- Lipopolysaccharide biosynthesis: 1, 1
- Cofactor and Prosthetic Group Metabolism: 1, 3
- ATP-driven transport: 1, 5
- Aromatic Compounds Degradation, Toluene Pathway: 1, 0

Biomass reaction Biomass reaction: 0.000215957 10-Formyltetrahydrofolate + 0.497466 L-Alanine + 0.000215957 S-Adenosyl-L-methionine + 0.286451 L-Arginine + 0.233442 L-Asparagine + 0.233442 L-Aspartate + 52.4155 ATP + 0.00504062 Calcium + 0.00504062 Chloride + 0.000557809 Coenzyme A + 9.68419e-05 Co2+ + 0.129292 CTP + 0.000686609 Cu2+ + 0.0886878 L-Cysteine + 0.0253397 DATP + 0.0261638 DCTP + 0.0261638 DGTP + 0.0253397 DTTP + 0.000215957 Flavin adenine dinucleotide oxidized + 0.00650293 Fe2+ + 0.00756142 Fe3+ + 0.254849 L-Glutamine + 0.254849 L-Glutamate + 0.59329 Glycine + 0.208303 GTP + 47.0666 H2O + 0.0917461 L-Histidine + 0.281354 L-Isoleucine + 0.189029 Potassium + 0.436303 L-Leucine + 0.332324 L-Lysine + 0.148832 L-Methionine + 0.00840103 Magnesium + 0.000215957 5,10-Methylenetetrahydrofolate + 0.000669178 Mn2+ + 9.68419e-05 Menaquinol 8 + 0.00177318 Nicotinamide adenine dinucleotide + 0.000432883 Nicotinamide adenine dinucleotide phosphate + 0.179414 L-Phenylalanine + 0.214074 L-Proline + 0.000215957 Pyridoxal 5'-phosphate + 0.000215957 Riboflavin + 0.208977 L-Serine + 0.004201 Sulfate + 0.000215957 5,6,7,8-Tetrahydrofolate + 0.000215957 Thiamine diphosphate + 0.245675 L-Threonine + 0.0550478 L-Tryptophan + 0.133541 L-Tyrosine + 0.0968419 Undecaprenyl-diphospho-N-acetylmuramoyl-(N-acetylglucosamine)-L-ala-D-glu-meso-2,6-diaminopimeloyl-D-ala-D-ala + 0.139553 UTP + 0.409798 L-Valine + 0.000330231 Zinc => 52.2462 ADP + 52.2462 H+ + 52.242 Phosphate + 0.749462 Diphosphate